Organism: Homo sapiens

Components:
ZIC3 (Zinc finger protein ZIC 3, UniProt O60481)
ZNF737 (Zinc finger protein 737, UniProt O75373)
HOXB3 (Homeobox protein Hox-B3, UniProt P14651)
FBN1 (Fibrillin-1, UniProt P35555)
FOXG1 (Forkhead box protein G1, UniProt P55316)
ZXDB (Zinc finger X-linked protein ZXDB, UniProt P98169)
DNAJC10 (Endoplasmic reticulum disulfide reductase DNAJC10, UniProt Q8IXB1)
NTN5 (Netrin-5, UniProt Q8WTR8)
MAP6 (Microtubule-associated protein 6, UniProt Q96JE9)
TKTL2 (Transketolase-like protein 2, UniProt Q9H0I9)
FBLN5 (Fibulin-5, UniProt Q9UBX5)

hu.MAP: huMAP3_14704.1
Evidence: machine learning method evidence used in automatic assertion (ECO:0008004)

Complex: Predicted complex DNAJC10-FBLN5-FBN1-FOXG1 and others
Complex Portal accession: CPX-13361